# Amino acid metabolism > biosynthesis > glutamate family > glutamate-derived amino acids > ornithine > N-acetylglutamate kinase

Organism: Prasinoderma coloniale
Source: MapMan bin assignment (PLAZA 5.0)

Genes assigned to this bin (1):
- PRCOL_00003640

Identifier: 4.1.1.1.1.2
Parent bin: Amino acid metabolism > biosynthesis > glutamate family > glutamate-derived amino acids > ornithine
